A KEGG organism pathway
Organism: Providencia lanzhouensis (Prokaryotes > Bacteria > Enterobacteria > Providencia)
Derived from the reference map by orthology, which does not show that the pathway is active here.

[Genes]
* nth (ACIH2S_09775): (GenBank) endonuclease III [K10773; EC 3.2.2.-, 4.2.99.18]
* ung (ACIH2S_13270): (GenBank) uracil-DNA glycosylase [K03648; EC 3.2.2.27]
* mutY (ACIH2S_04530): (GenBank) A/G-specific adenine glycosylase [K03575; EC 3.2.2.31]
* mutM (ACIH2S_19160): (GenBank) bifunctional DNA-formamidopyrimidine glycosylase/DNA-(apurinic or apyrimidinic site) lyase [K10563; EC 3.2.2.23, 4.2.99.18]
* ACIH2S_01080: DNA-3-methyladenine glycosylase family protein [K01247; EC 3.2.2.21]
* ACIH2S_01455: DNA-3-methyladenine glycosylase I [K01246; EC 3.2.2.20]
* xthA (ACIH2S_10055): (GenBank) exodeoxyribonuclease III [K01142; EC 3.1.11.2]
* nfo (ACIH2S_11535): (GenBank) deoxyribonuclease IV [K01151; EC 3.1.21.2]
* polA (ACIH2S_01605): (GenBank) DNA polymerase I [K02335; EC 2.7.7.7]
* recJ (ACIH2S_13815): (GenBank) single-stranded-DNA-specific exonuclease RecJ [K07462; EC 3.1.-.-]
* ligB (ACIH2S_01425): (GenBank) NAD-dependent DNA ligase LigB [K01972; EC 6.5.1.2]
* ligA (ACIH2S_12575): (GenBank) NAD-dependent DNA ligase LigA [K01972; EC 6.5.1.2]

The pathway described above: Base excision repair - Providencia lanzhouensis
KEGG pathway plaz03410
Class: Genetic Information Processing > Replication and repair
